Lysine metabolism in Corynebacterium sputi DSM 45148
Subsystem of EMBL GEMs Corynebacterium sputi DSM 45148, a genome-scale metabolic model of Corynebacterium sputi DSM 45148. It holds 6 reactions and 4 genes.
The model file names no subsystems; reactions are grouped by the subsystem or pathway that their identifiers have in BiGG, VMH, KEGG or MetaCyc, so a group may be only a fragment of its pathway.

- L-Lysine + O2 -> CO2 + H+ + H2O + 5-Aminopentanamide in the cytosol. Lysine oxygenase (EC 1.13.12.2), no gene assigned.
- H2O + 5-Aminopentanamide -> 5-Aminopentanoate + Ammonia in the cytosol. APENTAMAH (EC 3.5.1.30), no gene assigned.
- 2-Oxoglutarate + 5-Aminopentanoate <-> L-Glutamate + 5-Oxopentanoate in the cytosol. 5-aminopentanoate:2-oxoglutarate aminotransferase (EC 2.6.1.48), no gene assigned.
- H2O + NAD+ + 5-Oxopentanoate -> 2 H+ + NADH + Glutarate in the cytosol. Glutarate-semialdehyde:NAD+ oxidoreductase (EC 1.2.1.20), encoded by WP_027019238.1 or WP_027020791.1 or WP_034647965.1.
- ATP + CoA + Glutarate -> ADP + Phosphate + Glutaryl-CoA in the cytosol. Glutaryl-CoA synthetase (EC 6.2.1.6), no gene assigned.
- FAD + H+ + Glutaryl-CoA -> Crotonoyl-CoA + CO2 + FADH2 in the cytosol. Glutaryl-CoA dehydrogenase (citosol) (EC 1.3.99.7), encoded by WP_027019754.1.

Genes: WP_027019754.1, WP_027019238.1, WP_027020791.1, WP_034647965.1